Pathway: D-Amino acid metabolism - Monoglobus pectinilyticus
KEGG pathway mpec00470
Organism: Monoglobus pectinilyticus (Prokaryotes > Bacteria > Clostridia > Monoglobus)
Projected from a reference pathway through KEGG orthologs, so not all of it need apply to this organism.
Only part of this genome's gene assignments is listed here.
Class: Metabolism > Metabolism of other amino acids

[Reactions]
L-Alanine <=> D-Alanine (R00401, EC 5.1.1.1). Catalysed by alanine racemase: B9O19_02070.
D-Alanine => D-Alanyl-D-alanine. ATP + 2 D-Alanine <=> ADP + Orthophosphate + D-Alanyl-D-alanine (R01150, EC 6.3.2.4). Catalysed by D-alanine-D-alanine ligase: B9O19_00081, B9O19_01839.
D-Glutamate => UDP-N-acetylmuramoyl-L-alanyl-D-glutamate. ATP + UDP-N-acetylmuramoyl-L-alanine + D-Glutamate <=> ADP + Orthophosphate + UDP-N-acetylmuramoyl-L-alanyl-D-glutamate (R02783, EC 6.3.2.9). Catalysed by UDP-N-acetylmuramoylalanine--D-glutamate ligase: B9O19_00266.
L-Glutamate <=> D-Glutamate (R00260, EC 5.1.1.3). Catalysed by glutamate racemase: B9O19_01838.
LL-2,6-Diaminoheptanedioate <=> meso-2,6-Diaminoheptanedioate (R02735, EC 5.1.1.7). Catalysed by diaminopimelate epimerase: B9O19_00902.
meso-2,6-Diaminoheptanedioate => L-Lysine. meso-2,6-Diaminoheptanedioate <=> L-Lysine + CO2 (R00451, EC 4.1.1.20). Catalysed by diaminopimelate decarboxylase: B9O19_00803.
